Pathway: Acarbose and validamycin biosynthesis - Mycolicibacterium mageritense
KEGG pathway mmat00525
Organism: Mycolicibacterium mageritense (Prokaryotes > Bacteria > Actinomycetota > Mycolicibacterium)
The steps and any description are KEGG's general ones. This genome's genes are matched to them by orthology.
Class: Metabolism > Biosynthesis of other secondary metabolites

[Reactions]
D-Glucose 1-phosphate => dTDP-glucose. dTTP + D-Glucose 1-phosphate <=> Diphosphate + dTDP-glucose (R02328, EC 2.7.7.24). Catalysed by glucose-1-phosphate thymidylyltransferase: rmlA (MMAGJ_23500), MMAGJ_38460.
dTDP-glucose => dTDP-4-oxo-6-deoxy-D-glucose. dTDP-glucose <=> dTDP-4-oxo-6-deoxy-D-glucose + H2O (R06513, EC 4.2.1.46). Catalysed by dTDP-glucose 4,6-dehydratase: rmlB_1 (MMAGJ_38480), rmlB_2 (MMAGJ_43870), rfbB (MMAGJ_46940).

[Compounds on the reference map, across all species]
D-Glucose 1-phosphate; dTDP-glucose; dTDP-4-amino-4,6-dideoxy-D-glucose; Acarbose; dTDP-4-oxo-6-deoxy-D-glucose; Validamycin A; 2-epi-5-epi-Valiolone; 2-epi-5-epi-Valiolone 7-phosphate; 5-epi-Valiolone 7-phosphate; 5-epi-Valiolone; 2-Keto-5-epi-valiolone; Valienone; Valienone 7-phosphate; Salbostatin; Cetoniacytone A; Validoxylamine A; alpha-D-Sedoheptulopyranose 7-phosphate; Acarbose 7IV-phosphate; 5-epi-Valiolol 7-phosphate; 1-epi-Valienol 7-phosphate; 1,7-Diphospho-1-epi-valienol; NDP-1-epi-valienol 7-phosphate; dTDP-acarviose-7-phosphate; 1-epi-Valienol 1-phosphate; NDP-1-epi-valienol; Salbostatin 6'-phosphate; Validamine 7-phosphate; Validone 7-phosphate; Validoxylamine A 7'-phosphate; 2-Amino-5-epi-valiolone; 2-Aminovalienone; Cetoniacytone B; Validamycin B; Valienol 1-phosphate; GDP-valienol; Valienol 7-phosphate

[Related pathways]
Pentose phosphate pathway; Amino sugar and nucleotide sugar metabolism
